Organism: Breznakiella homolactica. Proteins placed by automatic annotation (unreviewed entries).

Sub-pathway: phenylpyruvate from prephenate
Step 1 of 1: prephenate dehydratase (EC 4.2.1.51). Genes: aroF (JFL75_19555, A0A7T7XMI5)
  prephenate + H(+) = 3-phenylpyruvate + CO2 + H2O [RHEA:21648]

Pathway: L-phenylalanine biosynthesis (amino-acid biosynthesis) in Breznakiella homolactica.
